Photosystem I in Parabacteroides distasonis ATCC 8503

Genome GCF_000012845.1 (Bacteroidota); 1 of 17 orthologous groups present.

- Ycf37, Photosystem I assembly protein Ycf37, contains TPR repeats (COG5714): BDI_RS04780 (WP_005857229.1, 255 aa), BDI_RS13810 (WP_005860814.1, 579 aa), BDI_RS15160 (WP_011967115.1, 579 aa)
Not found in this genome: PsaA (COG5701), PsaB (COG5702), PsaC (COG5703), PsaD (COG5704), PsaE (COG5705), PsaF (COG5706), PsaI (COG5707), PsaJ (COG5708), PsaK (COG5709), PsaL (COG5710), PsaM (COG5711), Ycf4 (COG5712), Ycf3 (COG5713), Ycf33 (COG5715), LHCA5 (COG5743), PsaX (COG5745)
